CTP biosynthesis via de novo pathway in Cercospora berteroae

Class: Pyrimidine metabolism. Proteins placed by automatic annotation (unreviewed entries).

Sub-pathway: CTP from UDP
Step 2 of 2: CTP synthase (glutamine hydrolyzing) (EC 6.3.4.2). Genes: CBER1_06874 (A0A2S6C4S7)
  UTP + L-glutamine + ATP + H2O = CTP + L-glutamate + ADP + phosphate + 2 H(+) [RHEA:26426]
